2838238.5 (emmamglass/PATHGENN): Reactions with no subsystem
Organism: Leptospira sp. mild_001
98 reactions and 157 genes.
The model names genes by KEGG entries, such as sye:Syncc9902_0114. These are probably homologs, not this organism's own genes.

reaction | equation | compartment | EC | gene rule | PMID
UDP-N-acetyl-D-glucosamine:protein-O-beta-N-acetyl-D-glucosaminyl transferase | UDP-N-acetylglucosamine + [Protein]-L-serine <-> UDP + [Protein]-3-O-(N-acetyl-D-glucosaminyl)-L-serine | cytosol | 2.4.1.255 | sye:Syncc9902_0114 or mthd:A3224_11795 or hadh:FRZ61_40400 or tvi:Thivi_0880 | -
Pled | 2 GTP <-> cdiGMP + 2 PPi + 2 H+ | cytosol | 2.7.7.65 | awa:AA650_14330 or acp:A2cp1_2585 or mthr:MSTHT_0740 or psyh:D0S48_12660 or csn:Cyast_1025 or mbu:Mbur_1899 or scl:sce1764 or ccz:CCALI_01052 or synp:Syn7502_00472 or sua:Saut_0637 or tkm:TK90_0100 or des:DSOUD_1479 or acy:Anacy_4400 or ppsc:EHS13_33865 or mpy:Mpsy_1340 or cale:FDN13_13375 or dwd:DSCW_34400 or pace:A6070_09145 or mbu:Mbur_2108 or paco:AACT_2886 or afw:Anae109_2257 or tph:TPChic_0981 or slac:SKTS_23530 or tjr:TherJR_1765 or dsf:UWK_03168 or mmet:MCMEM_0128 or csq:CSCA_1240 or dto:TOL2_C38020 or pdx:Psed_6431 or dms:E8L03_02300 or gsb:GSUB_11755 or amyy:YIM_28115 or samy:DB32_003169 or ppd:Ppro_1380 or gba:J421_2715 or kst:KSMBR1_1896 | -
Phosphodiesterase (Misleading) | H2O + cdiGMP <-> 5'-Phosphoguanylyl(3'->5')guanosine + H+ | cytosol | 3.1.4.52 | kor:AWR26_15100 or enf:AKI40_0896 or salh:HMF8227_02526 or scot:HBA18_16695 or amac:MASE_09290 or keu:S101446_00590 or mad:HP15_p187g91 or gxl:H845_1457 or vas:GT360_09370 or lew:DAI21_21145 | -
ethanol:quinone oxidoreductase | Ethanol + Q <-> Acetaldehyde + QH2 | cytosol | 1.1.5.5 | izh:FEM41_11950 | -
Fructokinase | ATP + D-Fructose <-> D-fructose-6-phosphate + ADP + H+ | cytosol | 2.7.1.1, 2.7.1.4 | bme:BMEI1779 | -
ATP:adenylylsulfate 3'-phosphotransferase | ATP + Adenylylselenate <-> 3'-Phosphoadenylylselenate + ADP + H+ | cytosol | 2.7.1.25 | aol:S58_11700 or tmo:TMO_0687 or trb:HB776_07385 or mym:A176_004709 or azc:AZC_0928 or nmv:NITMOv2_0338 | -
Hydrogen Sulfide Nadp Oxidoreductase | H2S + 3 H2O + NADP <-> Sulfite + NADPH + 5 H+ | cytosol | - | ppse:BN5_0692 | -
O3-Acetyl-L-serine acetate-lyase (adding hydrogen sulfide) | H2S2O3 + O-Acetyl-L-serine + trdrd <-> Acetate + H+ + Sulfite + L-Cysteine + trdox | cytosol | 2.5.1.47, 2.5.1.49 | lil:LA_2097 or lil:LA_1719 or lil:LA_2062 | -
Citrate Oxaloacetate-Lyase (Forming Acetate From The Pro-S Carboxymethyl Group Of Citrate) | Citrate <-> Acetate + Oxaloacetate | cytosol | 4.1.3.6 | lil:LA_2841 | -
O-Succinylhomoserine (Thiol)-Lyase | L-Cysteine + O-Succinyl-L-homoserine -> Cystathionine + Succinate + H+ | cytosol | 2.5.1.48 | lil:LA_0113 | -
Protein biosynthesis | 0.5 L-Alanine + 0.25 L-Arginine + 0.5 L-Asparagine + 0.5 L-Aspartate + 0.05 L-Cysteine + 0.25 L-Glutamine + 0.5 L-Glutamate + 0.5 Glycine + 0.05 L-Histidine + 0.5 L-Isoleucine + 0.5 L-Leucine + 0.5 L-Lysine + 0.25 L-Methionine + 0.5 L-Phenylalanine + 0.25 L-Proline + 0.5 L-Serine + 0.5 L-Threonine + 0.05 L-Tryptophan + 0.25 L-Tyrosine + 0.5 L-Valine + H2O + 20 ATP -> Protein biosynthesis + 20 ADP + 20 Phosphate | cytosol | - | - | -
Biomass Reaction | 0.4 Protein biosynthesis + 0.15 RNA transcription + 0.05 DNA replication + 0.05 Lipid + 0.2 Cofactor Pool + 20 H2O + 20 ATP -> Biomass + 20 ADP + 20 Phosphate | cytosol | - | - | -
Cytochrome C Oxidase | 4 Cytochrome c2+ + O2 + 4 H+ <-> 4 Cytochrome c3+ + 2 H2O | cytosol | 1.7.2.1, 1.9.3.1 | lic:LIC_10208 or lie:LIF_A0210 or hhy:Halhy_4875 or lil:LA_0244 | -
[enzyme]-S-sulfanylcysteine:tRNA-uridine sulfurtransferase(ATP-hydrolysing) | tRNA uridine + C15812 + ATP <-> tRNA containing s2U + C15811 + PPi + AMP | cytosol | 2.8.1.4 | lil:LA_1487 | -
NADH:(quinone-acceptor) oxidoreductase | Vitamin K + NADH + H+ <-> Reduced Vitamin K + NAD | cytosol | 1.6.5.2 | pact:CA264_10595 or dat:HRM2_16600 | -
(FeFe)-hydrogenase | 2 H+ + 2 Reducedferredoxin <-> 2 Oxidizedferredoxin + H2 | cytosol | 1.12.7.2, 1.12.99.- | tsc:TSC_c14200 or nth:Nther_0884 or emi:Emin_1130 or thg:TCELL_1277 or hala:Hrd1104_02780 or barc:AOA65_1904 | -
Hydrogen-sulfide:ferredoxin oxidoreductase | 7 H+ + Selenite + 6 Reducedferredoxin <-> 3 H2O + Selenide + 6 Oxidizedferredoxin | cytosol | 1.8.7.1 | lil:LA_4216 | -
Zeta Carotene Hydrogen Donor Oxygen Oxidoreductase | Neurosporene + H2 -> zeta-Carotene | cytosol | - | pof:GS400_07980 | -
CTP:tRNA cytidylyltransferase | tRNA with a 3' cytidine + CTP <-> tRNA with a 3' CC + PPi + H+ | cytosol | 2.7.7.72 | lbi:LEPBI_I2850 or sth:STH1805 or bba:Bd1820 or fmo:C4N19_00565 | -
ATP:tRNA adenylyltransferase | tRNA with a 3' CC + ATP <-> tRNA with a 3' CCA end + PPi + H+ | cytosol | 2.7.7.72 | lbi:LEPBI_I2850 or sth:STH1805 or bba:Bd1820 or fmo:C4N19_00565 | -
ATP:N-acetyl-D-glucosamine 1-phosphotransferase | N-Acetyl-beta-D-glucosamine + ATP <-> 2-acetamido-2-deoxy-1-O-phosphonato-alpha-D-glucopyranose + ADP + H+ | cytosol | 2.7.1.162 | abaw:D5400_02450 or bsto:C0V70_18545 | -
dTDPglucose 4-epimerase | dTDPglucose <-> dTDP-galactose | cytosol | 5.1.3.2 | lil:LA_3948 or fcr:HYN56_01755 or lis:LIL_12325 or lil:LA_4261 | -
Nicotinate Nucleotide Pyrophosphate Phosphoribosyltransferase Carboxylating | H+ + 5 PRPP + 3 Quinolinate -> 6 PPi + 13 CO + 3 Nicotinate ribonucleotide | cytosol | - | lil:LA_3086 | -
N-acyl-L-homoserine-lactone lactonohydrolase | N-Acyl-L-homoserine lactone + H2O <-> N-Acyl-L-homoserine + H+ | cytosol | 3.1.1.81 | lic:LIC_10092 or tav:G4V39_09295 | -
(5-L-Glutamyl)-Peptide:Se-Methylselenocysteine 5-Glutamyltransferase | Se-Methylselenocysteine + (5-L-Glutamyl)-peptide <-> 5-L-Glutamyl-Se-methylselenocysteine + Peptide | cytosol | 2.3.2.2 | hpaz:K756_11830 or lic:LIC_11813 | -
gamma-glutamyltranspeptidase family protein | Leukotriene C4 + H2O <-> LTD4 + 2-Aminoglutaric acid | cytosol | 2.3.2.2 | hpaz:K756_11830 or lic:LIC_11813 | -
Gamma Glutamyl Beta Aminopropiononitrile Amidohydrolase | 2-Aminoglutaric acid + H+ + L-3-Cyanoalanine -> gamma-Glutamyl-3-aminopropiononitrile + H2O + CO2 | cytosol | - | hpaz:K756_11830 or lic:LIC_11813 | -
1-Carboxyvinyl carboxyphosphonate phosphorylmutase (decarboxylating) | Carboxyphosphonoenolpyruvate + H+ <-> (Hydroxyphosphinyl)pyruvate + CO2 | cytosol | 2.7.8.23 | ag:CAA48139 | -
N-Acetylmuramoyl-Ala amidohydrolase | N-Acetylmuramoyl-Ala + H2O <-> N-Acetyl-D-muramoate + L-Alanine | cytosol | 3.5.1.28 | tfr:BR63_15455 or cpo:COPRO5265_1143 or lic:LIC_10739 or lil:LA_2200 or lie:LIF_A0392 or roc:HF520_02550 or lys:LBYS11_15145 | -
Aconitate Hydratase, Glyoxysome | Citrate <-> Isocitrate | cytosol | 4.2.1.3 | hyf:DTO96_101282 or lil:LB_327 | -
Monocarboxylic acid amide amidohydrolase | Monocarboxylic acid amide + H2O <-> NH3 + Carboxylic acid | cytosol | 3.5.1.4 | lic:LIC_12392 or lagg:B0E33_10030 or fbt:D770_25305 | -
2-Acylglycerol Acylhydrolase | 2-Glyceride + H2O <-> Carboxylic acid + H+ + Glycerol | cytosol | 3.1.1.23 | pset:THL1_3734 | -
cardiolipin synthase (periplasmic, n-C18:0) | 2 Phosphatidylglycerol dioctadecanoyl <-> Glycerol + cardiolipin tetraoctadecanoyl | cytosol | - | - | -
cardiolipin hydrolase (periplasm, n-C18:0) | cardiolipin tetraoctadecanoyl + H2O <-> 1,2-dioctadecanoyl-sn-glycerol 3-phosphate + Phosphatidylglycerol dioctadecanoyl | cytosol | - | - | -
Phospholipase A2 (phosphatidate, n-C18:0) (periplasm) | H2O + 1,2-dioctadecanoyl-sn-glycerol 3-phosphate <-> 2 H+ + ocdca + 1-octadecanoyl-sn-glycerol 3-phosphate | cytosol | 3.1.1.4 | - | -
Lysophospholipase L1 (2-acylglycerophosphotidate, n-C18:0) (periplasm) | 1-octadecanoyl-sn-glycerol 3-phosphate + H2O <-> H+ + Glycerol-3-phosphate + ocdca | cytosol | 3.1.1.5 | - | -
myristoyl-glycerol-3-phosphate O-acyltransferase | Glycerol-3-phosphate + Myristoyl-CoA <-> 1-tetradecanoyl-sn-glycerol 3-phosphate + CoA | cytosol | 2.3.1.15 | - | -
myristoyl-1-acylglycerol-3-phosphate O-acyltransferase | H+ + Myristoyl-CoA + 1-tetradecanoyl-sn-glycerol 3-phosphate <-> CoA + 1,2-ditetradecanoyl-sn-glycerol 3-phosphate | cytosol | 2.3.1.51 | - | -
diacylglycerol kinase (n-C14:0) | 1,2-Diacyl-sn-glycerol ditetradecanoyl + ATP <-> 1,2-ditetradecanoyl-sn-glycerol 3-phosphate + ADP | cytosol | 2.7.1.107 | - | -
CDP-Diacylglycerol pyrophostatase (n-C14:0) | CDP-1,2-ditetradecanoylglycerol + H2O <-> CMP + H+ + 1,2-ditetradecanoyl-sn-glycerol 3-phosphate | cytosol | 3.6.1.26 | - | -
Phosphatidylglycerol synthase (n-C16:0) | CDP-1,2-dihexadecanoylglycerol + Glycerol-3-phosphate <-> CMP + Phosphatidylglycerophosphate dihexadecanoyl | cytosol | 2.7.8.5 | - | -
Lipid composition | 0.005 Phosphatidylglycerophosphate ditetradecanoyl + 0.005 Phosphatidylglycerophosphate dihexadecanoyl + 0.005 Phosphatidylglycerol dioctadecanoyl + 0.005 Diglucosyl-1,2 dipalmitoylglycerol + 0.005 Diglucosyl-1,2 dimyristoylglycerol + 0.005 Monoglucosyl-1,2 dimyristoylglycerol + 0.005 Monoglucosyl-1,2 dipalmitoylglycerol -> Lipid | cytosol | - | - | -
Phosphatidylglycerol synthase (n-C14:0) | Glycerol-3-phosphate + CDP-1,2-ditetradecanoylglycerol <-> CMP + Phosphatidylglycerophosphate ditetradecanoyl | cytosol | 2.7.8.5 | - | -
Lysophospholipase L2 (2-acylglycerophosphotidate, n-C16:0) | H2O + 2-hexadecanoyl-sn-glycerol 3-phosphate <-> 2 H+ + Glycerol-3-phosphate + Palmitate | cytosol | 3.1.1.5 | - | -
Phospholipase A1 (phosphatidate, n-C16:0) (periplasm) | H2O + 1,2-dihexadecanoyl-sn-glycerol 3-phosphate <-> 2-hexadecanoyl-sn-glycerol 3-phosphate + H+ + Palmitate | cytosol | 3.1.1.32 | - | -
(S)-2-Acetolactate pyruvate-lyase (carboxylating) | Pyruvate + 2-Hydroxyethyl-ThPP <-> (2S)-2-hydroxy-2-methyl-3-oxobutanoate + TPP | cytosol | 2.2.1.6 | lil:LA_2570 or rub:GBA63_11955 or lil:LA_2569 or lic:LIC_12764 | -
(S)-2-Aceto-2-hydroxybutanoate pyruvate-lyase (carboxylating) | 2-Oxobutyrate + 2-Hydroxyethyl-ThPP <-> 2-Aceto-2-hydroxybutanoate + TPP | cytosol | 2.2.1.6 | lil:LA_2570 or rub:GBA63_11955 or lil:LA_2569 or lic:LIC_12764 | -
2-Acetolactate pyruvate-lyase (carboxylating) | Pyruvate + 2-Hydroxyethyl-ThPP <-> TPP + ALCTT | cytosol | 2.2.1.6 | lil:LA_2570 or rub:GBA63_11955 or lil:LA_2569 or lic:LIC_12764 | -
4-amino-4-deoxy-alpha-L-arabinopyranosyl ditrans,octacis-undecaprenyl phosphate:KDO2-lipid A 4-amino-4-deoxy-alpha-L-arabinopyranosyltransferase | kdo2-lipid a + Undecaprenyl phosphate alpha-L-Ara4N <-> alpha-Kdo-(2->4)-alpha-Kdo-(2->6)-[4-P-L-Ara4N]-lipid A + (2Z,6Z,10Z,14Z,18Z,22Z,26Z,30Z,34E,38E)-3,7,11,15,19,23,27,31,35,39,43-undecamethyltetratetraconta-2,6,10,14,18,22,26,30,34,38,42-undecaen-1-yl phosphate | cytosol | 2.4.2.43 | wgl:WIGMOR_0620 | -
Undecaprenyl Phosphate-Alpha-L-Ara4N Transferase | Lipid IV(A) + Undecaprenyl phosphate alpha-L-Ara4N <-> Lipid IIA + (2Z,6Z,10Z,14Z,18Z,22Z,26Z,30Z,34E,38E)-3,7,11,15,19,23,27,31,35,39,43-undecamethyltetratetraconta-2,6,10,14,18,22,26,30,34,38,42-undecaen-1-yl phosphate | cytosol | 2.4.2.43 | wgl:WIGMOR_0620 | -
Undecaprenyl Phosphate-Alpha-L-Ara4N Transferase | kdo2-lipid iva + Undecaprenyl phosphate alpha-L-Ara4N <-> 4'-alpha-L-Ara4N-alpha-KDO-(2->4)-alpha-KDO-(2->6)-lipid IVA + (2Z,6Z,10Z,14Z,18Z,22Z,26Z,30Z,34E,38E)-3,7,11,15,19,23,27,31,35,39,43-undecamethyltetratetraconta-2,6,10,14,18,22,26,30,34,38,42-undecaen-1-yl phosphate | cytosol | 2.4.2.43 | wgl:WIGMOR_0620 | -
UDP-glucose:ditrans,octacis-undecaprenyl-phosphate glucose phosphotransferase | (2Z,6Z,10Z,14Z,18Z,22Z,26Z,30Z,34E,38E)-3,7,11,15,19,23,27,31,35,39,43-undecamethyltetratetraconta-2,6,10,14,18,22,26,30,34,38,42-undecaen-1-yl phosphate + UDP-glucose <-> alpha-D-Glucopyranosyl-diphospho-ditrans,octacis-undecaprenol + UMP | cytosol | 2.7.8.31 | psu:Psesu_2996 or agv:OJF2_64560 or hni:W911_04430 | -
rxn03282 | 5beta-Cholestane-3alpha,7alpha,26-triol + NAD <-> 3alpha,7alpha-Dihydroxy-5beta-cholestan-26-al + NADH + H+ | cytosol | 1.1.1.1 | lic:LIC_11586 or lil:LA_2361 or tpe:Tpen_1516 or bxe:Bxe_C1266 or lic:LIC_11357 or lil:LA_0325 | -
3alpha,7alpha-Dihydroxy-5beta-cholestan-26-al:NAD+ oxidoreductase | H2O + NAD + 3alpha,7alpha-Dihydroxy-5beta-cholestan-26-al <-> 3alpha,7alpha-Dihydroxy-5beta-cholestanate + NADH + 2 H+ | cytosol | 1.2.1.3 | lil:LA_0869 or sld:T261_0279 | -
tRNA-guanine:queuine tRNA-ribosyltransferase | Base Q + tRNA guanine <-> tRNA queuine + Guanine | cytosol | 2.4.2.29 | lil:LA_3095 or psf:PSE_3210 | -
2-Propyn-1-al:NAD+ oxidoreductase | 2-Propyn-1-al + H2O + NAD <-> Propynoate + NADH + 2 H+ | cytosol | 1.2.1.3 | lil:LA_0869 or sld:T261_0279 | -
4a-hydroxytetrahydrobiopterin hydro-lyase | 4a-Hydroxytetrahydrobiopterin <-> Dihydrobiopterin + H2O | cytosol | 4.2.1.96 | lil:LB_335 | -
Atp:L-Selenomethione S-Adenosyltransferase | H2O + ATP + Selenomethionine <-> Se-Adenosylselenomethionine + Phosphate + PPi + H+ | cytosol | 2.5.1.6 | lil:LA_2633 | -
2-dehydro-L-idonate:NADP+ 5-oxidoreductase | 2-Dehydro-D-galactonate + NADP <-> 2,5-diketo-D-gluconate + NADPH + H+ | cytosol | 1.1.1.274 | amyy:YIM_39670 | -
Udp Glucose Nad 6 Oxidoreductase | H2O + NAD + UDP-glucose -> NADH + 4 H+ + UDPglucuronate | cytosol | - | lil:LA_1459 | -
Alpha-D-Glucuronate:N-Acetyl-Beta-D-Galactosaminyl-(1->4)-Beta-D-Glucuronosyl-Proteoglycan 3-Beta-Glucuronosyltransferase | N-Acetyl-beta-D-galactosaminyl-(1->4)-beta-D- glucuronosylproteoglycan + UDPglucuronate <-> beta-D-Glucuronosyl-(1->3)-N-acetyl-beta-D-galactosaminyl-(1->4)- beta-D-glucuronosylproteoglycan + UDP | cytosol | 2.4.1.226 | pul:NT08PM_0488 or this:HZT40_01845 | -
biotin carboxylase | Holo-[carboxylase] + ATP + H2CO3 <-> Carboxybiotin-carboxyl-carrier protein + ADP + Phosphate + H+ | cytosol | 6.3.4.14 | asip:AQUSIP_19940 | -
1.3.1.10-RXN | Acyl-[acyl-carrier protein] + NADP <-> trans-2,3-Dehydroacyl-[acyl-carrier protein] + NADPH + H+ | cytosol | 1.3.1.10, 1.3.1.104, 1.3.1.39 | lkm:EFP84_19320 | -
Udp-N-Acetyl-D-Galactosamine:D-Glucuronyl-N-Acetyl-1,3-Beta-D-Galactosaminylproteoglycan Beta-1,4-N-Acetylgalactosaminyltransferase | D-Glucuronyl-N-acetyl-1,3-beta-D-galactosaminylproteoglycan + UDP-N-acetyl-D-galactosamine <-> N-Acetyl-beta-D-galactosaminyl-1,4-beta-D-glucuronyl-N-acetyl-1,3- beta-D-galactosaminylproteoglycan + UDP | cytosol | 2.4.1.175 | pul:NT08PM_0488 or this:HZT40_01845 | -
Cyanoglycoside glucohydrolase | Cyanoglycoside + H2O <-> Cyanohydrin + D-Glucose | cytosol | 3.2.1.21 | lxy:O159_27230 | -
Melibiose Galactohydrolase (Glc-A) | H2O + Melibiose <-> Galactose + ALPHA-D-GLUCOSE | cytosol | - | lis:LIL_12491 | -
tRNA containing 5-carboxymethylaminomethyl-2-thiouridine:oxygenoxidoreductase | tRNA containing cnm5s2U + H2O + O2 <-> Glyoxalate + tRNA containing 5-aminomethyl-2-thiouridine + H2O2 | cytosol | 1.5.3.- | lis:LIL_10659 | -
S-adenosyl-L-methionine:tRNA 5-methylaminomethyl-2-thiouridinemethyltransferase | tRNA containing 5-aminomethyl-2-thiouridine + S-Adenosyl-L-methionine <-> tRNA containing 5-methylaminomethyl-2-thiouridylate + S-Adenosyl-homocysteine + H+ | cytosol | 2.1.1.61 | lis:LIL_10659 | -
4-(phosphonooxy)threonine:NAD oxidoreductase | NAD + 4-(Phosphonooxy)-threonine -> NADH + CO2 + 3-Amino-2-oxopropyl phosphate | cytosol | 1.1.1.262 | lis:LIL_12910 | -
Se-Adenosylselenohomocysteine hydrolase | Se-Adenosylselenohomocysteine + H2O <-> Selenohomocysteine + Adenosine | cytosol | 3.3.1.1 | lil:LB_106 | -
(3R)-3-hydroxyacyl-CoA hydro-lyase | (R)-3-Hydroxyacyl-CoA <-> trans-2-Enoyl-CoA + H2O | cytosol | 4.2.1.119 | htu:Htur_2338 | -
3'(2'),5'-BISPHOSPHATE-NUCLEOTIDASE-RXN | H2O + Adenosine 3-5-bisphosphate -> Phosphate + AMP | cytosol | 3.1.3.7 | kst:KSMBR1_2007 or dat:HRM2_10850 | -
GDP-mannose:D-Glc-beta-(1->4)-Glc-alpha-1-diphospho-ditrans,octacis-undecaprenol 3-alpha-mannosyltransferase | D-Glc-beta-(1->4)-Glc-alpha-1-diphospho-ditrans,octacis-undecaprenol + GDP-mannose <-> D-Man-alpha-(1->3)-D-Glc-beta-(1->4)-D-Glc-alpha-1-diphospho-ditrans,octacis-undecaprenol + GDP | cytosol | 2.4.1.252 | fes:HER31_17020 | -
Histidinol dehydrogenase | H2O + 2 NAD + L-Histidinol <-> 2 NADH + 3 H+ + L-Histidine | cytosol | 1.1.1.23 | lil:LA_2515 | -
Acylphosphatase | H2O + 1,3-Bisphospho-D-glycerate -> Phosphate + H+ + 3-Phosphoglycerate | cytosol | 3.6.1.7 | lil:LA_3975 | -
Protein N6 Octanoyl Lysine Sulfur Sulfurtransferase | 2 S + Protein N6-(octanoyl)lysine + S-Adenosyl-L-methionine <-> L-Methionine + H+ + 5'-Deoxyadenosine + Protein N6-(lipoyl)lysine | cytosol | - | lic:LIC_11646 | -
GDP-mannose:GlcA-beta-(1->2)-D-Man-alpha-(1->3)-D-Glc-beta-(1->4)-D-Glc-alpha-1-diphospho-ditrans,octacis-undecaprenol 4-beta-mannosyltransferase | D-GlcA-beta-(1->2)-D-Man-alpha-(1->3)-D-Glc-beta-(1->4)-D-Glc-alpha-1-diphospho-ditrans,octacis-undecaprenol + GDP-mannose <-> D-Man-beta-(1,4)- GlcA-beta-(1,2)-D-Man-alpha-(1,3)-D-Glc-beta-(1,4)-Glc-alpha-1-diphosphoundecaprenol + GDP | cytosol | 2.4.1.251 | mik:FOE78_04005 | -
Methanol Hydrogen Peroxide Oxidoreductase | H2O2 + Methanol -> Formaldehyde + 2 H2O | cytosol | 1.11.1.21, 1.11.1.6, 1.11.1.7 | sauo:BV401_39280 or lil:LA_1859 | -
Reduced-Riboflavin:Nad+ Oxidoreductase | NADH + 2 H+ + Riboflavin <-> Reduced riboflavin + NAD | cytosol | 1.5.1.30, 1.5.1.41 | lje:BUE77_07795 | -
Fadh2:Nad+ Oxidoreductase | NADH + FAD + H+ <-> NAD + FADH2 | cytosol | 1.5.1.37 | lje:BUE77_07795 | -
Dihydrolipoyllysine-Residue (2-Methylpropanoyl)Transferase, Isovaleryl-Coa Forming | S-(3-Methylbutanoyl)-dihydrolipoamide + CoA <-> Dihydrolipoamide + Isovaleryl-CoA | cytosol | 2.3.1.168 | efv:CHH26_09260 | -
Dihydrolipoamide Dehydrogenase | NAD + Dihydrolipoamide <-> NADH + H+ + Lipoamide | cytosol | 1.8.1.4 | lil:LA_1223 or lil:LA_2115 or lil:LA_2886 | -
PYRUVATEDECARB-RXN | Lipoamide + Pyruvate + H+ -> S-Acetyldihydrolipoamide + CO2 | cytosol | 1.2.4.1 | lil:LA_2010 or lil:LA_2009 | -
3-Methyl-2-Oxobutanoate:Lipoamide Oxidoreductase(Decarboxylating And Acceptor-2-Methylpropanoylating) | H+ + 3-Methyl-2-oxobutanoate + Lipoamide -> S-(2-Methylpropionyl)-dihydrolipoamide + CO2 | cytosol | 1.2.4.4 | stq:Spith_2022 | -
2-oxoisovalerate dehydrogenase, putative / 3-methyl-2-oxobutanoate dehydrogenase, putative / branched-chain alpha-keto acid dehydrogenase E1 alpha subunit, putative | 2-Oxo-3-methylvalerate + H+ + Lipoamide <-> S-(2-Methylbutanoyl)-dihydrolipoamide + CO2 | cytosol | 1.2.4.4 | stq:Spith_2022 | -
Dihydrolipoyllysine-Residue (2-Methylpropanoyl)Transferase, 2-Methylbutanoyl-Coa Forming | CoA + S-(2-Methylbutanoyl)-dihydrolipoamide <-> 2-Methylbutyryl-CoA + Dihydrolipoamide | cytosol | 2.3.1.168 | efv:CHH26_09260 | -
palmitoyl-UDP-glucosyltransferase (monoglucosyl) | 1,2-Diacyl-sn-glycerol dihexadecanoyl + UDP-glucose <-> Monoglucosyl-1,2 dipalmitoylglycerol + UDP | cytosol | - | - | -
palmitoyl-UDP-glucosyltransferase (diglucosyl) | UDP-glucose + Monoglucosyl-1,2 dipalmitoylglycerol <-> UDP + Diglucosyl-1,2 dipalmitoylglycerol | cytosol | - | - | -
Sodium Pump | 2 K+ [extracellular] + 3 Na+ [extracellular] + H2O [extracellular] + ATP [cytosol] <-> 2 K+ [cytosol] + 3 Na+ [cytosol] + ADP [cytosol] + Phosphate [cytosol] + H+ [cytosol] | several | 3.6.3.9, 7.2.2.l | - | -
Fatty acid oxidation (octadecanoate) | 8 NADH + PPi + AMP + 9 Acetyl-CoA + 9 H+ + 8 FADH2 -> ocdca + 8 H2O + ATP + 8 NAD + 9 CoA + 8 FAD | cytosol | - | - | -
diacylglycerol kinase (n-C16:0) | ATP + 1,2-Diacyl-sn-glycerol dihexadecanoyl <-> 1,2-dihexadecanoyl-sn-glycerol 3-phosphate + ADP | cytosol | 2.7.1.107 | - | -
CDP-Diacylglycerol pyrophostatase (n-C16:0) | CDP-1,2-dihexadecanoylglycerol + H2O <-> CMP + H+ + 1,2-dihexadecanoyl-sn-glycerol 3-phosphate | cytosol | 3.6.1.26 | - | -
Cofactor Pool | 0.005 BIOT + 0.005 PAN + 0.005 Pyridoxol + 0.005 Folate + 0.005 Nicotinamide + 0.005 ABEE + 0.005 Riboflavin + 0.005 Thiamin + 0.005 Co2+ + 0.005 Mn2+ + 0.005 Mg + 0.005 Na+ + 0.005 Ca2+ + 0.005 Fe2+ + 0.005 K+ + 0.005 Cl- + 0.005 Acetyl-CoA + 0.0005 CoA + 0.0005 FAD + 0.005 NAD + 0.005 NADH + 0.005 NADP + 0.005 NADPH + 0.005 ATP + 0.005 ADP + 0.5 Phosphate + 0.005 PPi + 0.005 GTP + 0.005 GDP -> Cofactor Pool | cytosol | - | - | -
DNA replication | dATP + 0.5 dCTP + TTP + 0.5 dGTP + 4 ATP + H2O -> DNA replication + 4 ADP + 4 Phosphate + PPi | cytosol | - | - | -
myristoyl-UDP-glucosyltransferase (monoglucosyl) | UDP-glucose + 1,2-Diacyl-sn-glycerol ditetradecanoyl <-> UDP + Monoglucosyl-1,2 dimyristoylglycerol | cytosol | - | - | -
myristoyl-UDP-glucosyltransferase (diglucosyl) | UDP-glucose + Monoglucosyl-1,2 dimyristoylglycerol <-> UDP + Diglucosyl-1,2 dimyristoylglycerol | cytosol | - | - | -
L-Aspartate:ammonia ligase (ADP-forming) | ATP + NH3 + L-Aspartate -> L-Asparagine + ADP + Phosphate + H+ | cytosol | 6.3.1.4 | - | -
RNA transcription | 0.5 CTP + 0.5 UTP + 2 ATP + 0.5 GTP + H2O -> RNA transcription + 2 ADP + 2 Phosphate + PPi | cytosol | - | - | -